AGORA2 Dialister succinatiphilus YIT 11850: Peptide metabolism
Organism: Dialister succinatiphilus YIT 11850
18 reactions and 3 genes.

- L-alanyl-L-aspartate + H2O ⇌ L-alanine + L-aspartate in the cytosol. Hydrolysis of L-alanyl-L-aspartate (EC 3.4.11.23), encoded by g.27482.CDS.1940 or (g.27482.CDS.1057 or g.27482.CDS.215). MetaNetX MNXR63966.
- L-alanyl-L-glutamine + H2O ⇌ L-alanine + L-glutamine in the cytosol. Hydrolysis of L-alanyl-L-glutamine (EC 3.4.11.23), encoded by g.27482.CDS.1940 or (g.27482.CDS.215 or g.27482.CDS.1057). MetaNetX MNXR63967.
- L-alanyl-L-glutamate + H2O ⇌ L-alanine + L-glutamate in the cytosol. Hydrolysis of L-alanyl-L-glutamate (EC 3.4.11.23), encoded by g.27482.CDS.1940 or (g.27482.CDS.215 or g.27482.CDS.1057). MetaNetX MNXR46338.
- L-alanylglycine + H2O ⇌ L-alanine + Glycine in the cytosol. Hydrolysis of L-alanylglycine (EC 3.4.11.23), encoded by g.27482.CDS.1940 or (g.27482.CDS.1057 or g.27482.CDS.215). MetaNetX MNXR63968.
- L-alanyl-L-histidine + H2O ⇌ L-alanine + L-histidine in the cytosol. Hydrolysis of L-alanyl-L-histidine (EC 3.4.11.23), encoded by g.27482.CDS.1940 or (g.27482.CDS.215 or g.27482.CDS.1057). MetaNetX MNXR63969.
- L-alanyl-L-leucine + H2O ⇌ L-alanine + L-leucine in the cytosol. Hydrolysis of L-alanyl-L-leucine (EC 3.4.11.23), encoded by g.27482.CDS.1940 or (g.27482.CDS.1057 or g.27482.CDS.215). MetaNetX MNXR14387.
- L-alanyl-L-threonine + H2O ⇌ L-alanine + L-threonine in the cytosol. Hydrolysis of L-alanyl-L-threonine (EC 3.4.11.23), encoded by g.27482.CDS.1940 or (g.27482.CDS.1057 or g.27482.CDS.215). MetaNetX MNXR80879.
- H2O + L-methionyl-L-alanine ⇌ L-alanine + L-methionine in the cytosol. Hydrolysis of L-methionyl-L-alanine (EC 3.4.11.23), encoded by g.27482.CDS.1940 or (g.27482.CDS.1057 or g.27482.CDS.215). MetaNetX MNXR80876.
- Glycyl-L-methionine + H2O ⇌ Glycine + L-methionine in the cytosol. Hydrolysis of Glycyl-L-methionine (EC 3.4.11.23), encoded by g.27482.CDS.1940 or (g.27482.CDS.215 or g.27482.CDS.1057). MetaNetX MNXR63965.
- Glycyl-L-asparagine + H2O ⇌ L-asparagine + Glycine in the cytosol. Hydrolysis of Glycyl-L-asparagine (EC 3.4.11.23), encoded by g.27482.CDS.1940 or (g.27482.CDS.215 or g.27482.CDS.1057). MetaNetX MNXR63971.
- Glycyl-L-aspartate + H2O ⇌ L-aspartate + Glycine in the cytosol. Hydrolysis of Glycyl-L-aspartate (EC 3.4.11.23), encoded by g.27482.CDS.1940 or (g.27482.CDS.1057 or g.27482.CDS.215). MetaNetX MNXR63975.
- Glycyl-L-glutamine + H2O ⇌ L-glutamine + Glycine in the cytosol. Hydrolysis of Glycyl-L-glutamine (EC 3.4.11.23), encoded by g.27482.CDS.1940 or (g.27482.CDS.215 or g.27482.CDS.1057). MetaNetX MNXR63972.
- Glycyl-L-glutamate + H2O ⇌ L-glutamate + Glycine in the cytosol. Hydrolysis of Glycyl-L-glutamate (EC 3.4.11.23), encoded by g.27482.CDS.1940 or (g.27482.CDS.1057 or g.27482.CDS.215). MetaNetX MNXR63973.
- Glycylleucine + H2O ⇌ Glycine + L-leucine in the cytosol. Hydrolysis of Glycylleucine (EC 3.4.11.2), encoded by g.27482.CDS.1940 or (g.27482.CDS.1057 or g.27482.CDS.215). MetaNetX MNXR100349.
- Glycylphenylalanine + H2O ⇌ Glycine + L-phenylalanine in the cytosol. Hydrolysis of Glycylphenylalanine (EC 3.4.11.2), encoded by g.27482.CDS.1940 or (g.27482.CDS.215 or g.27482.CDS.1057). MetaNetX MNXR100357.
- Glycylproline + H2O ⇌ Glycine + L-proline in the cytosol. Hydrolysis of Prolylglycine (EC 3.4.13.18), encoded by g.27482.CDS.1940 or (g.27482.CDS.1057 or g.27482.CDS.215). MetaNetX MNXR100360.
- Glycyl-L-tyrosine + H2O ⇌ Glycine + L-tyrosine in the cytosol. Hydrolysis of Glycyl-L-tyrosine (EC 3.4.11.23), encoded by g.27482.CDS.1940 or (g.27482.CDS.215 or g.27482.CDS.1057). MetaNetX MNXR29607.
- Gly-Cys + H2O → L-cysteine + Glycine in the cytosol. Gly-Cys aminopeptidase, encoded by g.27482.CDS.1940 or (g.27482.CDS.1057 or g.27482.CDS.215). MetaNetX MNXR29604.

Genes: g.27482.CDS.1940, g.27482.CDS.1057, g.27482.CDS.215